Pathway: Lipoic acid metabolism - Blastococcus sp. PRF04-17
KEGG pathway blap00785
Organism: Blastococcus sp. PRF04-17 (Prokaryotes > Bacteria > Actinomycetota > Blastococcus)
Derived from the reference map by orthology, which does not show that the pathway is active here.
Class: Metabolism > Metabolism of cofactors and vitamins

[Pyruvate oxidation, pyruvate => acetyl-CoA (module M00307, complete in this genome)]
1) Pyruvate + Thiamin diphosphate => 2-(alpha-Hydroxyethyl)thiamine diphosphate. Pyruvate + Thiamin diphosphate <=> 2-(alpha-Hydroxyethyl)thiamine diphosphate + CO2 (R00014, EC 1.2.4.1). Catalysed by pyruvate dehydrogenase E1 component: aceE (MVA48_07120).
2) 2-(alpha-Hydroxyethyl)thiamine diphosphate + Enzyme N6-(lipoyl)lysine <=> [Dihydrolipoyllysine-residue acetyltransferase] S-acetyldihydrolipoyllysine + Thiamin diphosphate (R03270, EC 1.2.4.1). Catalysed by pyruvate dehydrogenase E1 component: aceE.
3) [Dihydrolipoyllysine-residue acetyltransferase] S-acetyldihydrolipoyllysine => Acetyl-CoA + Enzyme N6-(dihydrolipoyl)lysine. Acetyl-CoA + Enzyme N6-(dihydrolipoyl)lysine <=> CoA + [Dihydrolipoyllysine-residue acetyltransferase] S-acetyldihydrolipoyllysine (R02569, EC 2.3.1.12). Catalysed by pyruvate dehydrogenase E2 component (dihydrolipoyllysine-residue acetyltransferase): sucB (MVA48_06615).
- Alternative to steps 1-3: Pyruvate => Acetyl-CoA. Pyruvate + CoA + NAD+ <=> Acetyl-CoA + CO2 + NADH + H+ (R00209, EC 1.2.1.104). Catalysed by pyruvate dehydrogenase E1 component: aceE; dihydrolipoyl dehydrogenase: lpdA (MVA48_06605); pyruvate dehydrogenase E2 component (dihydrolipoyllysine-residue acetyltransferase): sucB.
4) Enzyme N6-(dihydrolipoyl)lysine <=> Enzyme N6-(lipoyl)lysine. Enzyme N6-(dihydrolipoyl)lysine + NAD+ <=> Enzyme N6-(lipoyl)lysine + NADH + H+ (R07618, EC 1.8.1.4). Catalysed by dihydrolipoyl dehydrogenase: lpdA.

[Lipoic acid biosynthesis, plants and bacteria, octanoyl-ACP => dihydrolipoyl-E2/H (module M00881, complete in this genome)]
1) Octanoyl-[acp] => [Lipoyl-carrier protein E2]-N6-octanoyl-L-lysine. Octanoyl-[acp] + Lipoyl-carrier protein E2 <=> [Lipoyl-carrier protein E2]-N6-octanoyl-L-lysine + Acyl-carrier protein (R12427, EC 2.3.1.181). Catalysed by lipoyl(octanoyl) transferase: lipB (MVA48_06650).
2) [Lipoyl-carrier protein E2]-N6-octanoyl-L-lysine => Enzyme N6-(dihydrolipoyl)lysine. [Lipoyl-carrier protein E2]-N6-octanoyl-L-lysine + [Fe-S] cluster scaffold protein carrying a [4Fe-4S]2+ cluster + 2 S-Adenosyl-L-methionine + 2 Reduced [2Fe-2S] ferredoxin + 8 H+ <=> Enzyme N6-(dihydrolipoyl)lysine + [Fe-S] cluster scaffold protein + 2 Hydrogen sulfide + 4 Fe2+ + 2 L-Methionine + 2 5'-Deoxyadenosine + 2 Oxidized [2Fe-2S] ferredoxin (R12423, EC 2.8.1.8). Catalysed by lipoyl synthase: lipA (MVA48_06675).
3) From the substrate of step 1: Octanoyl-[acp] => [Glycine cleavage system H]-N6-octanoyl-L-lysine. Octanoyl-[acp] + Glycine cleavage system H <=> [Glycine cleavage system H]-N6-octanoyl-L-lysine + Acyl-carrier protein (R12428, EC 2.3.1.181). Catalysed by lipoyl(octanoyl) transferase: lipB.
4) [Glycine cleavage system H]-N6-octanoyl-L-lysine => Dihydrolipoylprotein. [Glycine cleavage system H]-N6-octanoyl-L-lysine + [Fe-S] cluster scaffold protein carrying a [4Fe-4S]2+ cluster + 2 S-Adenosyl-L-methionine + 2 Reduced [2Fe-2S] ferredoxin + 8 H+ <=> Dihydrolipoylprotein + [Fe-S] cluster scaffold protein + 2 Hydrogen sulfide + 4 Fe2+ + 2 L-Methionine + 2 5'-Deoxyadenosine + 2 Oxidized [2Fe-2S] ferredoxin (R12424, EC 2.8.1.8). Catalysed by lipoyl synthase: lipA.

[Glycine cleavage system (module M00621, complete in this genome)]
1) Glycine + Lipoylprotein <=> [Protein]-S8-aminomethyldihydrolipoyllysine + CO2 (R03425, EC 1.4.4.2). Catalysed by glycine cleavage system P protein (glycine dehydrogenase): gcvP (MVA48_04040).
2) [Protein]-S8-aminomethyldihydrolipoyllysine + Tetrahydrofolate <=> Dihydrolipoylprotein + 5,10-Methylenetetrahydrofolate + Ammonia (R04125, EC 2.1.2.10). Catalysed by glycine cleavage system T protein (aminomethyltransferase): gcvT (MVA48_06590).
3) Dihydrolipoylprotein <=> Lipoylprotein. Dihydrolipoylprotein + NAD+ <=> Lipoylprotein + NADH + H+ (R03815, EC 1.8.1.4). Catalysed by dihydrolipoyl dehydrogenase: lpdA.
4) From the substrate of step 2: Glycine + Tetrahydrofolate => Ammonia + 5,10-Methylenetetrahydrofolate. Glycine + Tetrahydrofolate + NAD+ <=> 5,10-Methylenetetrahydrofolate + Ammonia + CO2 + NADH + H+ (R01221, EC 1.4.1.27). Catalysed by glycine cleavage system P protein (glycine dehydrogenase): gcvP; dihydrolipoyl dehydrogenase: lpdA; glycine cleavage system T protein (aminomethyltransferase): gcvT; glycine cleavage system H protein: gcvH (MVA48_04070).

[Further reactions]
- Links Enzyme N6-(dihydrolipoyl)lysine + 2-Methylpropanoyl-CoA and [Dihydrolipoyllysine-residue (2-methylpropanoyl)transferase] S-(2-methylpropanoyl)dihydrolipoyllysine. 2-Methylpropanoyl-CoA + Enzyme N6-(dihydrolipoyl)lysine <=> CoA + [Dihydrolipoyllysine-residue (2-methylpropanoyl)transferase] S-(2-methylpropanoyl)dihydrolipoyllysine (R02662, EC 2.3.1.168). Catalysed by 2-oxoisovalerate dehydrogenase E2 component (dihydrolipoyl transacylase): MVA48_17475.
- Links Enzyme N6-(dihydrolipoyl)lysine + (S)-2-Methylbutanoyl-CoA and [Dihydrolipoyllysine-residue (2-methylpropanoyl)transferase] S-(2-methylbutanoyl)dihydrolipoyllysine. (S)-2-Methylbutanoyl-CoA + Enzyme N6-(dihydrolipoyl)lysine <=> CoA + [Dihydrolipoyllysine-residue (2-methylpropanoyl)transferase] S-(2-methylbutanoyl)dihydrolipoyllysine (R03174, EC 2.3.1.168). Catalysed by 2-oxoisovalerate dehydrogenase E2 component (dihydrolipoyl transacylase): MVA48_17475.
- Links Enzyme N6-(dihydrolipoyl)lysine + 3-Methylbutanoyl-CoA and [Dihydrolipoyllysine-residue (2-methylpropanoyl)transferase] S-(3-methylbutanoyl)dihydrolipoyllysine. 3-Methylbutanoyl-CoA + Enzyme N6-(dihydrolipoyl)lysine <=> CoA + [Dihydrolipoyllysine-residue (2-methylpropanoyl)transferase] S-(3-methylbutanoyl)dihydrolipoyllysine (R04097, EC 2.3.1.168). Catalysed by 2-oxoisovalerate dehydrogenase E2 component (dihydrolipoyl transacylase): MVA48_17475.
- 2-Oxoglutarate + Thiamin diphosphate => 3-Carboxy-1-hydroxypropyl-ThPP. 2-Oxoglutarate + Thiamin diphosphate <=> 3-Carboxy-1-hydroxypropyl-ThPP + CO2 (R00621, EC 1.2.4.2). Catalysed by multifunctional 2-oxoglutarate metabolism enzyme: MVA48_20875.
- 3-Carboxy-1-hydroxypropyl-ThPP + Enzyme N6-(lipoyl)lysine <=> [Dihydrolipoyllysine-residue succinyltransferase] S-succinyldihydrolipoyllysine + Thiamin diphosphate (R03316, EC 1.2.4.2). Catalysed by multifunctional 2-oxoglutarate metabolism enzyme: MVA48_20875.
- Links Thiamin diphosphate + 3-Methyl-2-oxobutanoic acid and 2-Methyl-1-hydroxypropyl-ThPP. 3-Methyl-2-oxobutanoic acid + Thiamin diphosphate <=> 2-Methyl-1-hydroxypropyl-ThPP + CO2 (R07599, EC 1.2.4.4). Catalysed by 2-oxoisovalerate dehydrogenase E1 component subunit alpha: pdhA (MVA48_17465); 2-oxoisovalerate dehydrogenase E1 component subunit beta: MVA48_17470.
- Links 2-Methyl-1-hydroxypropyl-ThPP + Enzyme N6-(lipoyl)lysine and Thiamin diphosphate + [Dihydrolipoyllysine-residue (2-methylpropanoyl)transferase] S-(2-methylpropanoyl)dihydrolipoyllysine. 2-Methyl-1-hydroxypropyl-ThPP + Enzyme N6-(lipoyl)lysine <=> [Dihydrolipoyllysine-residue (2-methylpropanoyl)transferase] S-(2-methylpropanoyl)dihydrolipoyllysine + Thiamin diphosphate (R07600, EC 1.2.4.4). Catalysed by 2-oxoisovalerate dehydrogenase E1 component subunit alpha: pdhA; 2-oxoisovalerate dehydrogenase E1 component subunit beta: MVA48_17470.
- Links Thiamin diphosphate + 4-Methyl-2-oxopentanoate and 3-Methyl-1-hydroxybutyl-ThPP. 4-Methyl-2-oxopentanoate + Thiamin diphosphate <=> 3-Methyl-1-hydroxybutyl-ThPP + CO2 (R07601, EC 1.2.4.4). Catalysed by 2-oxoisovalerate dehydrogenase E1 component subunit alpha: pdhA; 2-oxoisovalerate dehydrogenase E1 component subunit beta: MVA48_17470.
- Links 3-Methyl-1-hydroxybutyl-ThPP + Enzyme N6-(lipoyl)lysine and Thiamin diphosphate + [Dihydrolipoyllysine-residue (2-methylpropanoyl)transferase] S-(3-methylbutanoyl)dihydrolipoyllysine. 3-Methyl-1-hydroxybutyl-ThPP + Enzyme N6-(lipoyl)lysine <=> [Dihydrolipoyllysine-residue (2-methylpropanoyl)transferase] S-(3-methylbutanoyl)dihydrolipoyllysine + Thiamin diphosphate (R07602, EC 1.2.4.4). Catalysed by 2-oxoisovalerate dehydrogenase E1 component subunit alpha: pdhA; 2-oxoisovalerate dehydrogenase E1 component subunit beta: MVA48_17470.
- Links Thiamin diphosphate + (S)-3-Methyl-2-oxopentanoic acid and 2-Methyl-1-hydroxybutyl-ThPP. (S)-3-Methyl-2-oxopentanoic acid + Thiamin diphosphate <=> 2-Methyl-1-hydroxybutyl-ThPP + CO2 (R07603, EC 1.2.4.4). Catalysed by 2-oxoisovalerate dehydrogenase E1 component subunit alpha: pdhA; 2-oxoisovalerate dehydrogenase E1 component subunit beta: MVA48_17470.
- Links 2-Methyl-1-hydroxybutyl-ThPP + Enzyme N6-(lipoyl)lysine and Thiamin diphosphate + [Dihydrolipoyllysine-residue (2-methylpropanoyl)transferase] S-(2-methylbutanoyl)dihydrolipoyllysine. 2-Methyl-1-hydroxybutyl-ThPP + Enzyme N6-(lipoyl)lysine <=> [Dihydrolipoyllysine-residue (2-methylpropanoyl)transferase] S-(2-methylbutanoyl)dihydrolipoyllysine + Thiamin diphosphate (R07604, EC 1.2.4.4). Catalysed by 2-oxoisovalerate dehydrogenase E1 component subunit alpha: pdhA; 2-oxoisovalerate dehydrogenase E1 component subunit beta: MVA48_17470.
- [Dihydrolipoyllysine-residue succinyltransferase] S-succinyldihydrolipoyllysine => Succinyl-CoA + Enzyme N6-(dihydrolipoyl)lysine. Succinyl-CoA + Enzyme N6-(dihydrolipoyl)lysine <=> CoA + [Dihydrolipoyllysine-residue succinyltransferase] S-succinyldihydrolipoyllysine (R02570, EC 2.3.1.61). Catalysed by multifunctional 2-oxoglutarate metabolism enzyme: MVA48_20875.

[Compounds on the reference map, across all species]
CO2; Ammonia; Pyruvate; Acetyl-CoA; 2-Oxoglutarate; Glycine; Thiamin diphosphate; Succinyl-CoA; Tetrahydrofolate; 3-Methyl-2-oxobutanoic acid; 5,10-Methylenetetrahydrofolate; 4-Methyl-2-oxopentanoate; 2-Oxoadipate; Glutaryl-CoA; 2-Methylpropanoyl-CoA; (S)-3-Methyl-2-oxopentanoic acid; [Protein]-S8-aminomethyldihydrolipoyllysine; Octanoyl-CoA; Lipoylprotein; Dihydrolipoate; 3-Methylbutanoyl-CoA; Dihydrolipoylprotein; 2-(alpha-Hydroxyethyl)thiamine diphosphate; 3-Carboxy-1-hydroxypropyl-ThPP; Octanoyl-[acp]; [Dihydrolipoyllysine-residue succinyltransferase] S-glutaryldihydrolipoyllysine; Octanoic acid; Enzyme N6-(lipoyl)lysine; Enzyme N6-(dihydrolipoyl)lysine; 3-Methyl-1-hydroxybutyl-ThPP; [Dihydrolipoyllysine-residue (2-methylpropanoyl)transferase] S-(3-methylbutanoyl)dihydrolipoyllysine; 2-Methyl-1-hydroxypropyl-ThPP; [Dihydrolipoyllysine-residue (2-methylpropanoyl)transferase] S-(2-methylpropanoyl)dihydrolipoyllysine; 2-Methyl-1-hydroxybutyl-ThPP; [Dihydrolipoyllysine-residue (2-methylpropanoyl)transferase] S-(2-methylbutanoyl)dihydrolipoyllysine; (S)-2-Methylbutanoyl-CoA; Lipoyl-AMP; (R)-Lipoate; [Dihydrolipoyllysine-residue succinyltransferase] S-succinyldihydrolipoyllysine; [Dihydrolipoyllysine-residue acetyltransferase] S-acetyldihydrolipoyllysine; [Glycine cleavage system H]-N6-octanoyl-L-lysine; [Lipoyl-carrier protein E2]-N6-octanoyl-L-lysine; Dihydrolipoyl-AMP; 4-Carboxy-1-hydroxybutyryl-ThPP

[Modules complete in this genome]
- Glycine cleavage system (M00621)
- Pyruvate oxidation, pyruvate => acetyl-CoA (M00307)
- Lipoic acid biosynthesis, plants and bacteria, octanoyl-ACP => dihydrolipoyl-E2/H (M00881)

[Related pathways]
- Citrate cycle (TCA cycle); Fatty acid biosynthesis; Glycine, serine and threonine metabolism; Valine, leucine and isoleucine degradation; Lysine degradation; Pyruvate metabolism
